Organism: Homo sapiens

Components:
M6PR (Cation-dependent mannose-6-phosphate receptor, UniProt P20645)
TAFA1 (Chemokine-like protein TAFA-1, UniProt Q7Z5A9)

hu.MAP: huMAP3_02161.1
Evidence: machine learning method evidence used in automatic assertion (ECO:0008004)

Complex: Predicted complex M6PR-TAFA1
Complex Portal accession: CPX-19353